# Lipoic acid metabolism - Macrococcoides canis
KEGG pathway mcak00785
Organism: Macrococcoides canis (Prokaryotes > Bacteria > Bacilli > Macrococcoides)
The steps and any description are KEGG's general ones. This genome's genes are matched to them by orthology.
Class: Metabolism > Metabolism of cofactors and vitamins

Pyruvate oxidation, pyruvate => acetyl-CoA (module M00307, complete in this genome):
(1) Pyruvate + Thiamin diphosphate => 2-(alpha-Hydroxyethyl)thiamine diphosphate. Pyruvate + Thiamin diphosphate <=> 2-(alpha-Hydroxyethyl)thiamine diphosphate + CO2 (R00014, EC 1.2.4.1). Catalysed by pyruvate dehydrogenase E1 component subunit alpha: pdhA (MCCS_09340); pyruvate dehydrogenase E1 component subunit beta: pdhB (MCCS_09350).
(2) 2-(alpha-Hydroxyethyl)thiamine diphosphate + Enzyme N6-(lipoyl)lysine <=> [Dihydrolipoyllysine-residue acetyltransferase] S-acetyldihydrolipoyllysine + Thiamin diphosphate (R03270, EC 1.2.4.1). Catalysed by pyruvate dehydrogenase E1 component subunit alpha: pdhA; pyruvate dehydrogenase E1 component subunit beta: pdhB.
(3) [Dihydrolipoyllysine-residue acetyltransferase] S-acetyldihydrolipoyllysine => Acetyl-CoA + Enzyme N6-(dihydrolipoyl)lysine. Acetyl-CoA + Enzyme N6-(dihydrolipoyl)lysine <=> CoA + [Dihydrolipoyllysine-residue acetyltransferase] S-acetyldihydrolipoyllysine (R02569, EC 2.3.1.12). Catalysed by pyruvate dehydrogenase E2 component (dihydrolipoyllysine-residue acetyltransferase): pdhC (MCCS_09360).
- Alternative to steps 1-3: Pyruvate => Acetyl-CoA. Pyruvate + CoA + NAD+ <=> Acetyl-CoA + CO2 + NADH + H+ (R00209, EC 1.2.1.104). Catalysed by pyruvate dehydrogenase E1 component subunit alpha: pdhA; pyruvate dehydrogenase E1 component subunit beta: pdhB; dihydrolipoyl dehydrogenase: pdhD (MCCS_09370); pyruvate dehydrogenase E2 component (dihydrolipoyllysine-residue acetyltransferase): pdhC.
(4) Enzyme N6-(dihydrolipoyl)lysine <=> Enzyme N6-(lipoyl)lysine. Enzyme N6-(dihydrolipoyl)lysine + NAD+ <=> Enzyme N6-(lipoyl)lysine + NADH + H+ (R07618, EC 1.8.1.4). Catalysed by dihydrolipoyl dehydrogenase: pdhD.

Glycine cleavage system (module M00621, complete in this genome):
(1) Glycine + Lipoylprotein <=> [Protein]-S8-aminomethyldihydrolipoyllysine + CO2 (R03425, EC 1.4.4.2). Catalysed by glycine cleavage system P protein (glycine dehydrogenase) subunit 1: gcvPA (MCCS_13730); glycine cleavage system P protein (glycine dehydrogenase) subunit 2: gcvPB (MCCS_13720).
(2) [Protein]-S8-aminomethyldihydrolipoyllysine + Tetrahydrofolate <=> Dihydrolipoylprotein + 5,10-Methylenetetrahydrofolate + Ammonia (R04125, EC 2.1.2.10). Catalysed by glycine cleavage system T protein (aminomethyltransferase): gcvT (MCCS_13740).
(3) Dihydrolipoylprotein <=> Lipoylprotein. Dihydrolipoylprotein + NAD+ <=> Lipoylprotein + NADH + H+ (R03815, EC 1.8.1.4). Catalysed by dihydrolipoyl dehydrogenase: pdhD.
(4) From the substrate of step 2: Glycine + Tetrahydrofolate => Ammonia + 5,10-Methylenetetrahydrofolate. Glycine + Tetrahydrofolate + NAD+ <=> 5,10-Methylenetetrahydrofolate + Ammonia + CO2 + NADH + H+ (R01221, EC 1.4.1.27). Catalysed by glycine cleavage system P protein (glycine dehydrogenase) subunit 1: gcvPA; glycine cleavage system P protein (glycine dehydrogenase) subunit 2: gcvPB; dihydrolipoyl dehydrogenase: pdhD; glycine cleavage system T protein (aminomethyltransferase): gcvT; glycine cleavage system H protein: gcvH (MCCS_07470).

Lipoic acid biosynthesis, animals and bacteria, octanoyl-ACP => dihydrolipoyl-H => dihydrolipoyl-E2 (module M00883, complete in this genome):
(1) Octanoyl-[acp] => [Glycine cleavage system H]-N6-octanoyl-L-lysine. Octanoyl-[acp] + Glycine cleavage system H <=> [Glycine cleavage system H]-N6-octanoyl-L-lysine + Acyl-carrier protein (R12428, EC 2.3.1.181). Catalysed by lipoyl(octanoyl) transferase: lipM (MCCS_13700).
(2) [Glycine cleavage system H]-N6-octanoyl-L-lysine => Dihydrolipoylprotein. [Glycine cleavage system H]-N6-octanoyl-L-lysine + [Fe-S] cluster scaffold protein carrying a [4Fe-4S]2+ cluster + 2 S-Adenosyl-L-methionine + 2 Reduced [2Fe-2S] ferredoxin + 8 H+ <=> Dihydrolipoylprotein + [Fe-S] cluster scaffold protein + 2 Hydrogen sulfide + 4 Fe2+ + 2 L-Methionine + 2 5'-Deoxyadenosine + 2 Oxidized [2Fe-2S] ferredoxin (R12424, EC 2.8.1.8). Catalysed by lipoyl synthase: lipA (MCCS_07650).
(3) Dihydrolipoylprotein => Enzyme N6-(dihydrolipoyl)lysine. Dihydrolipoylprotein + Lipoyl-carrier protein E2 <=> Glycine cleavage system H + Enzyme N6-(dihydrolipoyl)lysine (R12432, EC 2.3.1.204). Catalysed by lipoyl-[GcvH]:protein N-lipoyltransferase: lipL (MCCS_23790).

Further reactions:
- [Lipoyl-carrier protein E2]-N6-octanoyl-L-lysine => Enzyme N6-(dihydrolipoyl)lysine. [Lipoyl-carrier protein E2]-N6-octanoyl-L-lysine + [Fe-S] cluster scaffold protein carrying a [4Fe-4S]2+ cluster + 2 S-Adenosyl-L-methionine + 2 Reduced [2Fe-2S] ferredoxin + 8 H+ <=> Enzyme N6-(dihydrolipoyl)lysine + [Fe-S] cluster scaffold protein + 2 Hydrogen sulfide + 4 Fe2+ + 2 L-Methionine + 2 5'-Deoxyadenosine + 2 Oxidized [2Fe-2S] ferredoxin (R12423, EC 2.8.1.8). Catalysed by lipoyl synthase: lipA.
- 2-Oxoglutarate + Thiamin diphosphate => 3-Carboxy-1-hydroxypropyl-ThPP. 2-Oxoglutarate + Thiamin diphosphate <=> 3-Carboxy-1-hydroxypropyl-ThPP + CO2 (R00621, EC 1.2.4.2). Catalysed by 2-oxoglutarate dehydrogenase E1 component: odhA_1 (MCCS_12470).
- 3-Carboxy-1-hydroxypropyl-ThPP + Enzyme N6-(lipoyl)lysine <=> [Dihydrolipoyllysine-residue succinyltransferase] S-succinyldihydrolipoyllysine + Thiamin diphosphate (R03316, EC 1.2.4.2). Catalysed by 2-oxoglutarate dehydrogenase E1 component: odhA_1.
- [Dihydrolipoyllysine-residue succinyltransferase] S-glutaryldihydrolipoyllysine => Enzyme N6-(dihydrolipoyl)lysine + Glutaryl-CoA. Glutaryl-CoA + Enzyme N6-(dihydrolipoyl)lysine <=> CoA + [Dihydrolipoyllysine-residue succinyltransferase] S-glutaryldihydrolipoyllysine (R02571, EC 2.3.1.61). Catalysed by 2-oxoglutarate dehydrogenase E2 component (dihydrolipoamide succinyltransferase): odhB (MCCS_12460).
- [Dihydrolipoyllysine-residue succinyltransferase] S-succinyldihydrolipoyllysine => Succinyl-CoA + Enzyme N6-(dihydrolipoyl)lysine. Succinyl-CoA + Enzyme N6-(dihydrolipoyl)lysine <=> CoA + [Dihydrolipoyllysine-residue succinyltransferase] S-succinyldihydrolipoyllysine (R02570, EC 2.3.1.61). Catalysed by 2-oxoglutarate dehydrogenase E2 component (dihydrolipoamide succinyltransferase): odhB.
- (R)-Lipoate => Lipoyl-AMP. ATP + (R)-Lipoate <=> Diphosphate + Lipoyl-AMP (R07770, EC 6.3.1.20). Catalysed by lipoate---protein ligase: lplJ (MCCS_19600).
- Octanoic acid => [Lipoyl-carrier protein E2]-N6-octanoyl-L-lysine. ATP + Octanoic acid + Lipoyl-carrier protein E2 <=> [Lipoyl-carrier protein E2]-N6-octanoyl-L-lysine + AMP + Diphosphate (R12429, EC 6.3.1.20). Catalysed by lipoate---protein ligase: lplJ.
- (R)-Lipoate => Lipoylprotein. ATP + (R)-Lipoate + Glycine cleavage system H <=> Lipoylprotein + AMP + Diphosphate (R12433, EC 6.3.1.20). Catalysed by lipoate---protein ligase: lplJ.
- Dihydrolipoate => Dihydrolipoyl-AMP. ATP + Dihydrolipoate <=> Dihydrolipoyl-AMP + Diphosphate (R12434). Catalysed by lipoate---protein ligase: lplJ.
- (R)-Lipoate => Enzyme N6-(lipoyl)lysine. ATP + (R)-Lipoate + Lipoyl-carrier protein E2 <=> Enzyme N6-(lipoyl)lysine + AMP + Diphosphate (R12449, EC 6.3.1.20). Catalysed by lipoate---protein ligase: lplJ.

Modules complete in this genome:
- Glycine cleavage system (M00621)
- Pyruvate oxidation, pyruvate => acetyl-CoA (M00307)
- Lipoic acid biosynthesis, animals and bacteria, octanoyl-ACP => dihydrolipoyl-H => dihydrolipoyl-E2 (M00883)
